Organism: Brassica rapa ssp. Pekinensis
Source: ChinesecabbageCyc enzyme list, placed on PMN pathways by enzyme name (computationally predicted pathway/genome database)

Reactions in order:
1. H2O + β-D-fructose 2,6-bisphosphate => phosphate + β-D-fructofuranose 6-phosphate (EC 3.1.3.46)
   enzyme: fructose-2,6-bisphosphatase, encoded by BRAA09G065350.3.5C, BRAA10G005730.3.5C, BRAA06G027540.3.5C, BRAA02G038610.3.5C, BRAA08G031300.3.5C, BRAA08G034340.3.5C
   follows step 2
2. β-D-fructofuranose 6-phosphate + ATP => H+ + β-D-fructose 2,6-bisphosphate + ADP (EC 2.7.1.105)
   enzyme: fructose-6P, 2 kinase, encoded by BRAA04G020330.3.5C, BRAA09G065350.3.5C, BRAA10G005730.3.5C, BRAA06G027540.3.5C, BRAA02G038610.3.5C, BRAA08G034340.3.5C

Genes (7): BRAA09G065350.3.5C, BRAA10G005730.3.5C, BRAA06G027540.3.5C, BRAA02G038610.3.5C, BRAA08G031300.3.5C, BRAA08G034340.3.5C, BRAA04G020330.3.5C

The pathway described above is: fructose 2,6-bisphosphate biosynthesis

Identifier: PWY66-423
Pathway class: Metabolic Regulator Biosynthesis
Evidence in the reference record: computational

Summary (from the reference record of this pathway):
General Background Fructose-2,6-bisphosphate is a potent allosteric regulator with dual simultaneous functions. It is an activator of phosphofructokinase and an inhibitor of fructose-1,6-bisphosphatase, the key rate-limiting enzymes of glycolysis and gluconeogenesis, respectively [PMID 1657152, 8393580, 7574501]. In plants β-D-fructose 2,6-bisphosphate is a key regulator of primary carbohydrate metabolism in photosynthetic tissues [PMID 10899575]. An increased concentration of intracellular β-D-fructose 2,6-bisphosphate increases glycolytic flux, while at low concentrations of the metabolite, there is a net increase in gluconeogenic flux [PMID 12379646]. The metabolic role of β-D-fructose 2,6-bisphosphate has great potential for therapeutic intervention in type II diabetes [PMID 11165514]. About this Pathway Mammals and plants have bifunctional 6-phosphofructo-2-kinase/fructose-2,6-bisphosphatases (PFK/FBPases) that catalyze both the synthesis and degradation of β-D-fructose 2,6-bisphosphate due to two independent catalytic domains in a single polypeptide chain. The kinase domain is localized within the amino-terminal part of the enzyme, and the bisphosphatase domain is in the carboxy-terminal region [PMID 16839880].TIGAR, a novel p53-inducible protein, only catalyzes the dephosphorylation of β-D-fructose 2,6-bisphosphate. In fungi two different enzymes catalyze the two functions. It has been suggested that the primary role of the enzyme is protection against oxidative stress [PMID 16839880]. It increases flux through gluconeogenesis, which increases the isomerization of β-D-fructofuranose 6-phosphate to D-glucopyranose 6-phosphate. The latter metabolite is diverted into the pentose phosphate pathway resulting in the generation of NADPH required for glutathione-peroxide redox reactions and glutathione-glutaredoxin redox reactions and production of glutathione, an important anti-oxidant.
